# Thiamine metabolism - Mycolicibacter terrae
KEGG pathway mter00730
Organism: Mycolicibacter terrae (Prokaryotes > Bacteria > Actinomycetota > Mycolicibacter)
Genes are placed on KEGG's reference pathway by orthology. The organism may not use every step.
Class: Metabolism > Metabolism of cofactors and vitamins

Thiamine biosynthesis, prokaryotes, AIR (+ DXP/glycine) => TMP/TPP (module M00895, partly present)
1) Sulfur-carrier protein => Adenylyl-[sulfur-carrier protein]. Reaction R07459. No gene is listed for this step.
2) Adenylyl-[sulfur-carrier protein] => Thiocarboxy-[sulfur-carrier protein]. Reaction R07461. No gene is listed for this step.
3) New starting compound: Glycine => Iminoglycine. Glycine + Oxygen <=> Iminoglycine + Hydrogen peroxide (R07463, EC 1.4.3.19). Catalysed by glycine oxidase: thiO (4434518_00384).
4) 1-Deoxy-D-xylulose 5-phosphate + Iminoglycine + Thiocarboxy-[sulfur-carrier protein] => 2-[(2R,5Z)-2-Carboxy-4-methylthiazol-5(2H)-ylidene]ethyl phosphate. 1-Deoxy-D-xylulose 5-phosphate + Iminoglycine + Thiocarboxy-[sulfur-carrier protein] <=> 2-[(2R,5Z)-2-Carboxy-4-methylthiazol-5(2H)-ylidene]ethyl phosphate + Sulfur-carrier protein + 2 H2O (R10247, EC 2.8.1.10). Catalysed by thiazole synthase: thiG (4434518_00386).
5) 2-[(2R,5Z)-2-Carboxy-4-methylthiazol-5(2H)-ylidene]ethyl phosphate => 2-(2-Carboxy-4-methylthiazol-5-yl)ethyl phosphate. Reaction R09977. No gene is listed for this step.
6) New starting compound: Aminoimidazole ribotide => 4-Amino-2-methyl-5-(phosphooxymethyl)pyrimidine. Reaction R03472. No gene is listed for this step.
7) 4-Amino-2-methyl-5-(phosphooxymethyl)pyrimidine => 4-Amino-5-hydroxymethyl-2-methylpyrimidine diphosphate. ATP + 4-Amino-2-methyl-5-(phosphooxymethyl)pyrimidine <=> ADP + 4-Amino-5-hydroxymethyl-2-methylpyrimidine diphosphate (R04509, EC 2.7.4.7). Catalysed by hydroxymethylpyrimidine/phosphomethylpyrimidine kinase: thiD (4434518_00395).
8) 4-Amino-5-hydroxymethyl-2-methylpyrimidine diphosphate + 2-(2-Carboxy-4-methylthiazol-5-yl)ethyl phosphate => Thiamin monophosphate. 4-Amino-5-hydroxymethyl-2-methylpyrimidine diphosphate + 2-(2-Carboxy-4-methylthiazol-5-yl)ethyl phosphate <=> Thiamin monophosphate + Diphosphate + CO2 (R10712, EC 2.5.1.3). Catalysed by thiamine-phosphate pyrophosphorylase: thiE (4434518_00383).
9) Thiamin monophosphate => Thiamin diphosphate. ATP + Thiamin monophosphate <=> ADP + Thiamin diphosphate (R00617, EC 2.7.4.16). Catalysed by thiamine-monophosphate kinase: thiL (4434518_02628).

Thiamine salvage pathway, HMP/HET => TMP (module M00899, partly present)
1) 5-(2-Hydroxyethyl)-4-methylthiazole => 4-Methyl-5-(2-phosphooxyethyl)thiazole. Reaction R04448. No gene is listed for this step.
2) New starting compound: 4-Amino-5-hydroxymethyl-2-methylpyrimidine => 4-Amino-2-methyl-5-(phosphooxymethyl)pyrimidine. ATP + 4-Amino-5-hydroxymethyl-2-methylpyrimidine <=> ADP + 4-Amino-2-methyl-5-(phosphooxymethyl)pyrimidine (R03471, EC 2.7.1.49). Catalysed by hydroxymethylpyrimidine/phosphomethylpyrimidine kinase: thiD.
3) 4-Amino-2-methyl-5-(phosphooxymethyl)pyrimidine => 4-Amino-5-hydroxymethyl-2-methylpyrimidine diphosphate. Reaction R04509 (thiD), as in step 7 of module M00895.
4) 4-Amino-5-hydroxymethyl-2-methylpyrimidine diphosphate + 4-Methyl-5-(2-phosphooxyethyl)thiazole => Thiamin monophosphate. 4-Amino-5-hydroxymethyl-2-methylpyrimidine diphosphate + 4-Methyl-5-(2-phosphooxyethyl)thiazole <=> Diphosphate + Thiamin monophosphate (R03223, EC 2.5.1.3). Catalysed by thiamine-phosphate pyrophosphorylase: thiE.

Further reactions
- Thiamin monophosphate => Thiamine. Thiamin monophosphate + H2O <=> Thiamine + Orthophosphate (R02135, EC 3.1.3.100). Catalysed by ribosome biogenesis GTPase / thiamine phosphate phosphatase: rsgA (4434518_02903).
- Thiamin diphosphate => Thiamin monophosphate. Thiamin diphosphate + H2O <=> Thiamin monophosphate + Orthophosphate (R00615, EC 3.6.1.-). Catalysed by ribosome biogenesis GTPase / thiamine phosphate phosphatase: rsgA.
- Thiamin diphosphate => Thiamin triphosphate. Thiamin diphosphate + ADP <=> Thiamin triphosphate + AMP (R11319, EC 2.7.4.3). Catalysed by adenylate kinase: adk (4434518_03293).
- Thiamine => 4-Amino-5-hydroxymethyl-2-methylpyrimidine + 5-(2-Hydroxyethyl)-4-methylthiazole. Thiamine + H2O <=> 4-Amino-5-hydroxymethyl-2-methylpyrimidine + 5-(2-Hydroxyethyl)-4-methylthiazole + H+ (R02133, EC 3.5.99.2). Catalysed by thiaminase (transcriptional activator TenA): tenA (4434518_02680).
- 4-Amino-5-aminomethyl-2-methylpyrimidine => 4-Amino-5-hydroxymethyl-2-methylpyrimidine. 4-Amino-5-aminomethyl-2-methylpyrimidine + H2O <=> 4-Amino-5-hydroxymethyl-2-methylpyrimidine + Ammonia (R09993, EC 3.5.99.2). Catalysed by thiaminase (transcriptional activator TenA): tenA.
- D-Glyceraldehyde 3-phosphate + Pyruvate => 1-Deoxy-D-xylulose 5-phosphate. Pyruvate + D-Glyceraldehyde 3-phosphate <=> 1-Deoxy-D-xylulose 5-phosphate + CO2 (R05636, EC 2.2.1.7). Catalysed by 1-deoxy-D-xylulose-5-phosphate synthase: dxs1 (4434518_02360).
- [Enzyme]-cysteine + L-Cysteine => [Enzyme]-S-sulfanylcysteine. [Enzyme]-cysteine + L-Cysteine <=> [Enzyme]-S-sulfanylcysteine + L-Alanine (R07460, EC 2.8.1.7). Catalysed by cysteine desulfurase: iscS (4434518_02693).
